MapMan bin: Cellular respiration > oxidative phosphorylation > ATP synthase complex > membrane MF0 subcomplex > subunit e
Species: Chenopodium quinoa
Database: MapMan bin assignment (MapMan store resource 546)
Identifier: 2.4.6.1.5
Parent bin: Cellular respiration > oxidative phosphorylation > ATP synthase complex > membrane MF0 subcomplex

Genes assigned to this bin (1):
- aur62010366-ra
